Path2Models BMID000000141354: Porphyrin and chlorophyll metabolism
Organism: Drosophila pseudoobscura pseudoobscura
19 reactions and 37 genes.
The model assigns no subsystems; reactions are grouped by the KEGG pathway of their KEGG reaction, so a group may be only a fragment of its pathway. Arrows are two-way because the pipeline did not curate directions.

- H(+) + glycine + succinyl-CoA(5-) <-> CoA + CO(2) + 5-aminolevulinate in the intracellular. succinyl-CoA:glycine C-succinyltransferase (decarboxylating) (EC 2.3.1.37), encoded by Dpse_GA15694.
- H(+) + 2 H2O + porphobilinogen(1-) <-> 2 5-aminolevulinate in the intracellular. 5-aminolevulinate hydro-lyase (adding 5-aminolevulinate and cyclizing; porphobilinogen-forming) (EC 4.2.1.24), encoded by Dpse_GA10250.
- 2 H(+) + dioxygen + coproporphyrinogen III(4-) <-> 2 CO(2) + 2 H2O + protoporphyrinogen(2-) in the intracellular. Coproporphyrinogen:oxygen oxidoreductase(decarboxylating) (EC 1.3.3.3), encoded by Dpse_GA17449.
- 4 H(+) + uroporphyrinogen III(8-) <-> 4 CO(2) + coproporphyrinogen III(4-) in the intracellular. Uroporphyrinogen-III carboxy-lyase (EC 4.1.1.37), encoded by Dpse_GA14829.
- 4 H(+) + uroporphyrinogen I <-> 4 CO(2) + coproporphyrinogen I in the intracellular. Uroporphyrinogen I carboxy-lyase (EC 4.1.1.37), encoded by Dpse_GA14829.
- 2 CO(2) + 2 5'-deoxyadenosine + protoporphyrinogen(2-) + 2 L-methionine zwitterion <-> 2 S-adenosyl-L-methionine + coproporphyrinogen III(4-) in the intracellular. coproporphyrinogen-III:S-adenosyl-L-methionine oxidoreductase(decarboxylating) (EC 1.3.99.22), encoded by Dpse_GA17449.
- 3 hydrogen peroxide + Protoporphyrin <-> protoporphyrinogen(2-) + 3 dioxygen in the intracellular. protoporphyrinogen-IX:oxygen oxidoreductase (EC 1.3.3.4), encoded by Dpse_GA19136.
- 4 H(+) + 4 Fe(2+) + dioxygen <-> 4 Fe(3+) + 2 H2O in the intracellular. Fe(II):oxygen oxidoreductase (EC 1.16.3.1), encoded by Dpse_GA15307 or Dpse_GA22605.
- Fe(3+) + 3 H2O + carbon monoxide(1+) + biliverdin(2-) + FAD + globin <-> FADH2 + 3 dioxygen + hemoglobin in the intracellular. Hemoglobin:oxygen oxidoreductase (alpha-methylene-oxydizing, hydroxylating) (EC 1.14.99.3), encoded by Dpse_GA13198.
- Protoporphyrin + 3 Menaquinol <-> protoporphyrinogen(2-) + 3 Menaquinone in the intracellular. protoporphyrinogen IX:menaquinone oxidoreductase (EC 1.3.5.3), encoded by Dpse_GA19136.
- bilirubin(2-) + 2 UDP-alpha-D-glucuronate(3-) <-> bis(beta-glucosyluronate)bilirubin + 2 UDP in the intracellular. UDPglucuronate beta-D-glucuronosyltransferase(acceptor-unspecific) (EC 2.4.1.17), encoded by Dpse_GA10135 or Dpse_GA12161 or Dpse_GA12162 or Dpse_GA13878 or Dpse_GA14014 or Dpse_GA14457 or Dpse_GA17692 or Dpse_GA18094 or Dpse_GA18421 or Dpse_GA19741 or Dpse_GA19749 or Dpse_GA19751 or Dpse_GA19758 or Dpse_GA21820 or Dpse_GA25796 or Dpse_GA26099 or Dpse_GA26172 or Dpse_GA27741 or Dpse_GA28017.
- bis(beta-glucosyluronate)bilirubin + 2 H2O + 3 AH2 <-> 2 D-glucopyranuronate + 3 an oxidized electron acceptor + D-Urobilinogen in the intracellular. Bilirubin beta-diglucuronide glucuronosohydrolase (EC 1.-.-.-, 3.2.1.31), encoded by Dpse_GA13505 or Dpse_GA24063.
- holocytochrome c <-> heme b + Apocytochrome c in the intracellular. Cytochrome c apocytochrome-c-lyase (EC 4.4.1.17), encoded by Dpse_GA19303.
- H2O + heme b + Farnesyl diphosphate <-> diphosphate(3-) + ferroheme o in the intracellular. protoheme IX farnesyltransferase (EC 2.5.1.-), encoded by Dpse_GA18613.
- ferroheme o <-> heme a in the intracellular. R07412, encoded by Dpse_GA17696.
- ATP + L-glutamate + tRNA(Glu) <-> diphosphate(3-) + AMP + L-glutamyl-tRNA(Glu) in the intracellular. L-glutamate:tRNA(Glu) ligase (AMP-forming) (EC 6.1.1.17, 6.1.1.24), encoded by Dpse_GA18268 or Dpse_GA18849.
- 2 H(+) + heme b <-> Fe(2+) + Protoporphyrin in the intracellular. protoheme ferro-lyase (protoporphyrin-forming) (EC 4.99.1.1), encoded by Dpse_GA15238.
- H2O + uroporphyrinogen III(8-) <-> preuroporphyrinogen(8-) in the intracellular. Hydroxymethylbilane hydro-lyase(cyclizing) (EC 4.2.1.75), encoded by Dpse_GA15099.
- H2O + 4 porphobilinogen(1-) <-> 4 NH4(+) + preuroporphyrinogen(8-) in the intracellular. porphobilinogen:(4-[2-carboxyethyl]-3-[carboxymethyl]pyrrol-2-yl)methyltransferase (hydrolysing) (EC 2.5.1.61, 4.2.1.24, 4.3.1.8), encoded by Dpse_GA21587.

Genes: Dpse_GA15694, Dpse_GA17449, Dpse_GA13505, Dpse_GA24063, Dpse_GA10135, Dpse_GA12161, Dpse_GA12162, Dpse_GA13878, Dpse_GA14014, Dpse_GA14457, Dpse_GA17692, Dpse_GA18094, Dpse_GA18421, Dpse_GA19741, Dpse_GA19749, Dpse_GA19751, Dpse_GA19758, Dpse_GA21820, Dpse_GA25796, Dpse_GA26099, Dpse_GA26172, Dpse_GA27741, Dpse_GA28017, Dpse_GA19303, Dpse_GA18613, Dpse_GA15238, Dpse_GA15307, Dpse_GA22605, Dpse_GA19136, Dpse_GA14829, Dpse_GA15099, Dpse_GA21587, Dpse_GA10250, Dpse_GA18268, Dpse_GA18849, Dpse_GA17696, Dpse_GA13198